RNA processing > RNA modification > tRNA methylation > TRM11-TRM112 tRNA guanosine-methyltransferase complex
Asparagus officinalis, MapMan bin assignment (PLAZA 5.0)

Identifier: 16.5.7.5
Parent bin: RNA processing > RNA modification > tRNA methylation
Child terms with annotated genes: RNA processing > RNA modification > tRNA methylation > TRM11-TRM112 tRNA guanosine-methyltransferase complex > component TRM11 (1); RNA processing > RNA modification > tRNA methylation > TRM11-TRM112 tRNA guanosine-methyltransferase complex > component TRM112 (1)

RNA processing > RNA modification > tRNA methylation > TRM11-TRM112 tRNA guanosine-methyltransferase complex > component TRM11 (1):
evm.TU.AsparagusV1_09.276.V1.1

RNA processing > RNA modification > tRNA methylation > TRM11-TRM112 tRNA guanosine-methyltransferase complex > component TRM112 (1):
evm.TU.AsparagusV1_03.1812.V1.1
